Pathway: Tryptophan metabolism - Eurypyga helias (sunbittern)
KEGG pathway ehs00380
Organism: Eurypyga helias (sunbittern) (Eukaryotes > Animals > Birds > other Neoaves)
Genes are placed on KEGG's reference pathway by orthology. The organism may not use every step.
Class: Metabolism > Amino acid metabolism

[Tryptophan metabolism, tryptophan => kynurenine => 2-aminomuconate (module M00038, partly present)]
1) L-Tryptophan => L-Formylkynurenine. L-Tryptophan + Oxygen <=> L-Formylkynurenine (R00678, EC 1.13.11.11, 1.13.11.52). Catalysed by tryptophan 2,3-dioxygenase: TDO2 (104513192); indoleamine 2,3-dioxygenase: 104506818.
2) L-Formylkynurenine => L-Kynurenine. Reaction R01959. No gene is listed for this step.
3) L-Kynurenine => 3-Hydroxy-L-kynurenine. L-Kynurenine + Oxygen + NADPH + H+ <=> 3-Hydroxy-L-kynurenine + NADP+ + H2O (R01960, EC 1.14.13.9). Catalysed by kynurenine 3-monooxygenase: KMO (104514197).
4) 3-Hydroxy-L-kynurenine => 3-Hydroxyanthranilate. Reaction R02668. No gene is listed for this step.
5) 3-Hydroxyanthranilate => 2-Amino-3-carboxymuconate semialdehyde. 3-Hydroxyanthranilate + Oxygen <=> 2-Amino-3-carboxymuconate semialdehyde (R02665, EC 1.13.11.6). Catalysed by 3-hydroxyanthranilate 3,4-dioxygenase: HAAO (104502577).
6) 2-Amino-3-carboxymuconate semialdehyde => 2-Aminomuconate semialdehyde. 2-Amino-3-carboxymuconate semialdehyde <=> 2-Aminomuconate semialdehyde + CO2 (R04323, EC 4.1.1.45). Catalysed by aminocarboxymuconate-semialdehyde decarboxylase: ACMSD (104512250).
7) 2-Aminomuconate semialdehyde => 2-Aminomuconate. 2-Aminomuconate semialdehyde + NAD+ + H2O <=> 2-Aminomuconate + H+ + NADH (R03889, EC 1.2.1.32). Catalysed by aminomuconate-semialdehyde dehydrogenase: ALDH8A1 (104503381).

[Melatonin biosynthesis, animals, tryptophan => serotonin => melatonin (module M00037, partly present)]
1) L-Tryptophan => 5-Hydroxy-L-tryptophan. Tetrahydrobiopterin + L-Tryptophan + Oxygen <=> 5-Hydroxy-L-tryptophan + Dihydrobiopterin + H2O (R01814, EC 1.14.16.4). Catalysed by tryptophan 5-monooxygenase: TPH1 (104502752), 104505787.
2) 5-Hydroxy-L-tryptophan => Serotonin. 5-Hydroxy-L-tryptophan <=> Serotonin + CO2 (R02701, EC 4.1.1.28). Catalysed by aromatic-L-amino-acid/L-tryptophan decarboxylase: DDC (104515990).
3) Serotonin => N-Acetylserotonin. Reaction R02911. No gene is listed for this step.
4) N-Acetylserotonin => Melatonin. S-Adenosyl-L-methionine + N-Acetylserotonin <=> S-Adenosyl-L-homocysteine + Melatonin (R03130, EC 2.1.1.4). Catalysed by acetylserotonin O-methyltransferase: ASMT (104517355).

[Further reactions]
  L-Tryptophan => Tryptamine. L-Tryptophan <=> Tryptamine + CO2 (R00685, EC 4.1.1.105, 4.1.1.28). Catalysed by aromatic-L-amino-acid/L-tryptophan decarboxylase: DDC.
  3-Hydroxyanthranilate => Cinnavalininate. 2 3-Hydroxyanthranilate + 4 Oxygen <=> Cinnavalininate + 2 Superoxide + 2 Hydrogen peroxide + 2 H+ (R02670, EC 1.11.1.6). Catalysed by catalase: CAT (104503657).
  Indole-3-acetaldehyde => Indole-3-acetate. Indole-3-acetaldehyde + NAD+ + H2O <=> Indole-3-acetate + NADH + H+ (R02678, EC 1.2.1.3). Catalysed by aldehyde dehydrogenase (NAD+): ALDH2 (104503603); aldehyde dehydrogenase family 9 member A1: ALDH9A1 (104504155); aldehyde dehydrogenase family 7 member A1: ALDH7A1 (104508085).
  L-Tryptophan => Indolepyruvate. L-Tryptophan + H2O + Oxygen <=> Indolepyruvate + Ammonia + Hydrogen peroxide (R00677, EC 1.4.3.2). Catalysed by L-amino-acid oxidase: IL4I1 (104510026).
  L-Kynurenine => 4-(2-Aminophenyl)-2,4-dioxobutanoate. L-Kynurenine + 2-Oxoglutarate <=> 4-(2-Aminophenyl)-2,4-dioxobutanoate + L-Glutamate (R01956, EC 2.6.1.7). Catalysed by kynurenine---oxoglutarate transaminase / cysteine-S-conjugate beta-lyase / glutamine---phenylpyruvate transaminase: KYAT3 (104506650), KYAT1 (104510044); kynurenine/2-aminoadipate aminotransferase: AADAT (104509476).
  3-Hydroxy-L-kynurenine => 4-(2-Amino-3-hydroxyphenyl)-2,4-dioxobutanoate. 3-Hydroxy-L-kynurenine + 2-Oxoglutarate <=> 4-(2-Amino-3-hydroxyphenyl)-2,4-dioxobutanoate + L-Glutamate (R04171, EC 2.6.1.7). Catalysed by kynurenine---oxoglutarate transaminase / cysteine-S-conjugate beta-lyase / glutamine---phenylpyruvate transaminase: KYAT3, KYAT1; kynurenine/2-aminoadipate aminotransferase: AADAT.
  3-Hydroxykynurenamine => 4,8-Dihydroxyquinoline. 3-Hydroxykynurenamine + Oxygen <=> 4,8-Dihydroxyquinoline + Ammonia + Hydrogen peroxide (R04907, EC 1.4.3.4). Catalysed by monoamine oxidase: 104514362, 104514363.
  2-Oxoadipate => Glutaryl-CoA. 2-Oxoadipate + CoA + NAD+ <=> Glutaryl-CoA + CO2 + NADH + H+ (R01933, EC 1.2.1.-). Catalysed by dihydrolipoyl dehydrogenase: DLD (104513454); 2-oxoglutarate dehydrogenase E2 component (dihydrolipoamide succinyltransferase): DLST (104517170); 2-oxoadipate dehydrogenase E1 component: DHTKD1 (104503355).
  Crotonoyl-CoA => (S)-3-Hydroxybutanoyl-CoA. (S)-3-Hydroxybutanoyl-CoA <=> Crotonoyl-CoA + H2O (R03026, EC 4.2.1.17). Catalysed by enoyl-CoA hydratase / 3-hydroxyacyl-CoA dehydrogenase / 3,2-trans-enoyl-CoA isomerase: EHHADH (104515039).
  (S)-3-Hydroxybutanoyl-CoA => Acetoacetyl-CoA. (S)-3-Hydroxybutanoyl-CoA + NAD+ <=> Acetoacetyl-CoA + NADH + H+ (R01975, EC 1.1.1.35). Catalysed by 3-hydroxyacyl-CoA dehydrogenase: HADH (104513139); enoyl-CoA hydratase / 3-hydroxyacyl-CoA dehydrogenase / 3,2-trans-enoyl-CoA isomerase: EHHADH.
  Acetoacetyl-CoA => Acetyl-CoA. 2 Acetyl-CoA <=> CoA + Acetoacetyl-CoA (R00238, EC 2.3.1.9). Catalysed by acetyl-CoA C-acetyltransferase: ACAT2 (104503398), ACAT1 (104508317).
  5-Hydroxy-L-tryptophan => 5-Hydroxy-N-formylkynurenine. 5-Hydroxy-L-tryptophan + Oxygen <=> 5-Hydroxy-N-formylkynurenine (R02702, EC 1.13.11.52). Catalysed by indoleamine 2,3-dioxygenase: 104506818.
  5-Hydroxykynurenine => 5-Hydroxykynurenamine. 5-Hydroxykynurenamine + CO2 <=> 5-Hydroxykynurenine (R04909, EC 4.1.1.28). Catalysed by aromatic-L-amino-acid/L-tryptophan decarboxylase: DDC.
  5-Hydroxykynurenamine => 4,6-Dihydroxyquinoline. 5-Hydroxykynurenamine + H2O + Oxygen <=> 4,6-Dihydroxyquinoline + Ammonia + Hydrogen peroxide + H2O (R04908, EC 1.4.3.4). Catalysed by monoamine oxidase: 104514362, 104514363.
  Serotonin => 5-Hydroxyindoleacetaldehyde. Serotonin + H2O + Oxygen <=> 5-Hydroxyindoleacetaldehyde + Ammonia + Hydrogen peroxide (R02908, EC 1.4.3.4). Catalysed by monoamine oxidase: 104514362, 104514363.
  5-Hydroxyindoleacetaldehyde => 5-Hydroxyindoleacetate. 5-Hydroxyindoleacetaldehyde + NAD+ + H2O <=> 5-Hydroxyindoleacetate + H+ + NADH (R04903, EC 1.2.1.3). Catalysed by aldehyde dehydrogenase (NAD+): ALDH2; aldehyde dehydrogenase family 9 member A1: ALDH9A1; aldehyde dehydrogenase family 7 member A1: ALDH7A1.
  5-Hydroxyindoleacetate => 5-Methoxyindoleacetate. S-Adenosyl-L-methionine + 5-Hydroxyindoleacetate <=> S-Adenosyl-L-homocysteine + 5-Methoxyindoleacetate (R04905, EC 2.1.1.4). Catalysed by acetylserotonin O-methyltransferase: ASMT.
  5-Hydroxyindoleacetaldehyde => 5-Hydroxyindoleacetate. 5-Hydroxyindoleacetaldehyde + Oxygen + H2O <=> 5-Hydroxyindoleacetate + Hydrogen peroxide (R04904, EC 1.2.3.1). Catalysed by aldehyde oxidase: AOX1 (104505946).
  Serotonin => Formyl-5-hydroxykynurenamine. Serotonin + Oxygen <=> Formyl-5-hydroxykynurenamine (R02909, EC 1.13.11.52). Catalysed by indoleamine 2,3-dioxygenase: 104506818.
  Melatonin => Formyl-N-acetyl-5-methoxykynurenamine. Melatonin + Oxygen <=> Formyl-N-acetyl-5-methoxykynurenamine (R03628, EC 1.13.11.52). Catalysed by indoleamine 2,3-dioxygenase: 104506818.
  Tryptamine => Indole-3-acetaldehyde. Tryptamine + H2O + Oxygen <=> Indole-3-acetaldehyde + Ammonia + Hydrogen peroxide (R02173, EC 1.4.3.4). Catalysed by monoamine oxidase: 104514362, 104514363.

[Compounds on the reference map, across all species]
Acetyl-CoA; L-Tryptophan; Anthranilate; 2-Oxoadipate; L-Kynurenine; Indolepyruvate; Acetoacetyl-CoA; Tryptamine; Indole; Glutaryl-CoA; 3-Hydroxyanthranilate; Indole-3-acetaldehyde; 5-Hydroxy-L-tryptophan; Serotonin; Crotonoyl-CoA; Indole-3-acetate; Indole-3-ethanol; N-Acetylserotonin; 7,8-Dihydroxykynurenate; (S)-3-Hydroxybutanoyl-CoA; 7,8-Dihydro-7,8-dihydroxykynurenate; 4-(2-Aminophenyl)-2,4-dioxobutanoate; Melatonin; 4-Hydroxy-2-quinolinecarboxylic acid; 2-Aminophenol; 2-Aminophenoxazin-3-one; N-Acetylisatin; 2-Aminomuconate; N-Acetylindoxyl; Xanthurenic acid; (Indol-3-yl)acetamide; L-Formylkynurenine; 2,3-Dihydroxyindole; Indole-3-acetaldehyde oxime; 3-Indoleacetonitrile; 3-Hydroxy-L-kynurenine; (Indol-3-yl)glycolaldehyde; gamma-Oxalocrotonate; 2-Formylaminobenzaldehyde; Quinolinate; 2-Aminomuconate semialdehyde; 2-Amino-3-carboxymuconate semialdehyde; 5-Hydroxyindoleacetaldehyde; 5-Hydroxyindoleacetate; 3-Hydroxykynurenamine; 4,8-Dihydroxyquinoline; 5-Hydroxykynurenamine; 4,6-Dihydroxyquinoline; Cinnavalininate; 5-(3'-Carboxy-3'-oxopropenyl)-4,6-dihydroxypicolinate; Formyl-N-acetyl-5-methoxykynurenamine; 6-Hydroxymelatonin; 3-Methylindolepyruvate; 4-(2-Amino-3-hydroxyphenyl)-2,4-dioxobutanoate; 5-Hydroxyindolepyruvate; Formyl-5-hydroxykynurenamine; 5-Hydroxy-N-formylkynurenine; 5-Hydroxykynurenine; 4-(2-Amino-5-hydroxyphenyl)-2,4-dioxobutanoate; Formylanthranilate; 5-(2'-Formylethyl)-4,6-dihydroxypicolinate; 5-(2'-Carboxyethyl)-4,6-dihydroxypicolinate; 5-(3'-Carboxy-3'-oxopropyl)-4,6-dihydroxypicolinate; Indoxyl; 5-Methoxytryptamine; 5-Methoxyindoleacetate; 6-Hydroxykynurenate; 8-Methoxykynurenate; 3-Methoxyanthranilate; 5-Hydroxyindoleacetylglycine; 3-Methyldioxyindole; 2-Formaminobenzoylacetate; Glucobrassicin; N-Methylserotonin; N-Methyltryptamine; Skatole; Picolinic acid; Indolylmethylthiohydroximate; Indolylmethyl-desulfoglucosinolate; S-(Indolylmethylthiohydroximoyl)-L-cysteine; N-Hydroxyl-tryptamine; (R)-(Indol-3-yl)lactate; 2-Oxoindole-3-acetate

[Related pathways]
  Glycolysis / Gluconeogenesis; Phenylalanine, tyrosine and tryptophan biosynthesis; Nicotinate and nicotinamide metabolism
